488730.15 (emmamglass/ProbioticsAndWomensHealth): Fatty acid biosynthesis
Organism: Burkholderia arboris
35 reactions and 75 genes.
The model file names no subsystems; reactions are grouped by the subsystem or pathway that their identifiers have in BiGG, VMH, KEGG or MetaCyc, so a group may be only a fragment of its pathway.
Gene identifiers with a prefix, such as bsem:WJ12_02375, appear to be sequence matches in KEGG and can belong to other species.

1. Acyl-Coenzyme A Ligase, EC 6.2.1.3
   CoA + Palmitate + ATP => Palmitoyl-CoA + PPi + AMP + H+  (cytosol)
   Genes: bsem:WJ12_02375 or bmal:DM55_4795 or kal:KALB_7823 or bsem:WJ12_12855 or bcn:Bcen_1557 or dps:DP0555 or gej:A0V43_07685 or acii:C4901_11830 or bgm:CAL15_20670 or bli:BL01325 or hyr:BSY239_2824 or gka:GK1491 or mva:Mvan_0943 or pih:UB51_18945 or bstl:BBJ41_04440

2. (3R)-3-Hydroxypalmitoyl-[acyl-carrier-protein]:NADP+ oxidoreductase, EC 1.1.1.100, 2.3.1.85, 2.3.1.86
   R-3-hydroxypalmitoyl-acyl-carrierprotein- + NADP + 2 H+ <=> 3-oxohexadecanoyl-acp + NADPH  (cytosol)
   Genes: pko:PKOR_18575 or pdu:PDUR_26355 or nre:BES08_08770 or bcep:APZ15_31085 or bsem:WJ12_13800 or mye:AB431_06430 or sti:Sthe_2845 or bcep:APZ15_10925 or bsd:BLASA_4409 or afq:AFA_06550 or bstl:BBJ41_38125 or actw:F7P10_07560 or sphm:G432_05395 or ncb:C0V82_22430 or bcm:Bcenmc03_0387 or bcj:BCAM1949 or ais:BUW96_08650 or lyk:FLP23_04950 or tpro:Ga0080559_TMP4114 or maga:Mag101_06010 or bcep:APZ15_16805 or rta:Rta_22710 or bstl:BBJ41_16700 or bpyr:ABD05_28025 or aaqu:D3M96_08280 or bpyr:ABD05_11230 or rul:UC8_13170 or goh:B932_2272 or pib:BBD41_01900 or bcm:Bcenmc03_3909 or gph:GEMMAAP_10890 or amd:AMED_0211 or rrz:CS378_14535 or rpb:RPB_3848 or bch:Bcen2424_3542 or wei:EQG49_05730 or pdu:PDUR_23775 or bced:DM42_6316 or bcep:APZ15_28880 or afj:AFERRID_20310 or bcep:APZ15_17190

3. 3-oxoacyl-[acyl-carrier-protein] synthase, EC 2.3.1.179, 2.3.1.180, 2.3.1.41
   Myristoyl-ACP + Malonyl-acyl-carrierprotein- <=> CO2 + 3-oxohexadecanoyl-acp + ACP  (cytosol)
   Genes: aok:A3BBH6_12050 or bpyr:ABD05_03865 or dvn:HQ394_00695 or buj:BurJV3_0852 or scu:SCE1572_25000 or bstl:BBJ41_06515

4. 3-oxo-hexanoyl-[acyl-carrier protein] synthase, EC 2.3.1.179, 2.3.1.180, 2.3.1.41
   Malonyl-acyl-carrierprotein- + Butyryl-ACP <=> CO2 + 3-Oxohexanoyl-[acp] + ACP  (cytosol)
   Genes: aok:A3BBH6_12050 or bpyr:ABD05_03865 or dvn:HQ394_00695 or buj:BurJV3_0852 or scu:SCE1572_25000 or bstl:BBJ41_06515

5. 3-Hydroxyhexanoyl-[Acyl-Carrier Protein] Reductase, EC 1.1.1.100, 2.3.1.85, 2.3.1.86
   D-3-Hydroxyhexanoyl-[acp] + NADP <=> 3-Oxohexanoyl-[acp] + NADPH  (cytosol)
   Genes: pko:PKOR_18575 or pdu:PDUR_26355 or nre:BES08_08770 or bcep:APZ15_31085 or bsem:WJ12_13800 or mye:AB431_06430 or sti:Sthe_2845 or bcep:APZ15_10925 or bsd:BLASA_4409 or afq:AFA_06550 or bstl:BBJ41_38125 or actw:F7P10_07560 or sphm:G432_05395 or ncb:C0V82_22430 or bcm:Bcenmc03_0387 or bcj:BCAM1949 or ais:BUW96_08650 or lyk:FLP23_04950 or tpro:Ga0080559_TMP4114 or maga:Mag101_06010 or bcep:APZ15_16805 or rta:Rta_22710 or bstl:BBJ41_16700 or bpyr:ABD05_28025 or aaqu:D3M96_08280 or bpyr:ABD05_11230 or rul:UC8_13170 or goh:B932_2272 or pib:BBD41_01900 or bcm:Bcenmc03_3909 or gph:GEMMAAP_10890 or amd:AMED_0211 or rrz:CS378_14535 or rpb:RPB_3848 or bch:Bcen2424_3542 or wei:EQG49_05730 or pdu:PDUR_23775 or bced:DM42_6316 or bcep:APZ15_28880 or afj:AFERRID_20310 or bcep:APZ15_17190

6. 3-oxo-decanoyl-[acyl-carrier protein] synthase, EC 2.3.1.179, 2.3.1.180, 2.3.1.41
   Octanoyl-ACP + Malonyl-acyl-carrierprotein- <=> CO2 + 3-oxodecanoyl-acp + ACP  (cytosol)
   Genes: aok:A3BBH6_12050 or bpyr:ABD05_03865 or dvn:HQ394_00695 or buj:BurJV3_0852 or scu:SCE1572_25000 or bstl:BBJ41_06515

7. (3R)-3-Hydroxydecanoyl-[acyl-carrier-protein]:NADP+ oxidoreductase, EC 1.1.1.100, 2.3.1.85, 2.3.1.86
   (R)-3-Hydroxydecanoyl-[acyl-carrier protein] + NADP <=> 3-oxodecanoyl-acp + NADPH + H+  (cytosol)
   Genes: pko:PKOR_18575 or pdu:PDUR_26355 or nre:BES08_08770 or bcep:APZ15_31085 or bsem:WJ12_13800 or mye:AB431_06430 or sti:Sthe_2845 or bcep:APZ15_10925 or bsd:BLASA_4409 or afq:AFA_06550 or bstl:BBJ41_38125 or actw:F7P10_07560 or sphm:G432_05395 or ncb:C0V82_22430 or bcm:Bcenmc03_0387 or bcj:BCAM1949 or ais:BUW96_08650 or lyk:FLP23_04950 or tpro:Ga0080559_TMP4114 or maga:Mag101_06010 or bcep:APZ15_16805 or rta:Rta_22710 or bstl:BBJ41_16700 or bpyr:ABD05_28025 or aaqu:D3M96_08280 or bpyr:ABD05_11230 or rul:UC8_13170 or goh:B932_2272 or pib:BBD41_01900 or bcm:Bcenmc03_3909 or gph:GEMMAAP_10890 or amd:AMED_0211 or rrz:CS378_14535 or rpb:RPB_3848 or bch:Bcen2424_3542 or wei:EQG49_05730 or pdu:PDUR_23775 or bced:DM42_6316 or bcep:APZ15_28880 or afj:AFERRID_20310 or bcep:APZ15_17190

8. Beta-Ketoacyl-Acp Synthetase, EC 2.3.1.179, 2.3.1.180, 2.3.1.41
   Dodecanoyl-ACP + Malonyl-acyl-carrierprotein- <=> CO2 + 3-oxotetradecanoyl-acp + ACP  (cytosol)
   Genes: aok:A3BBH6_12050 or bpyr:ABD05_03865 or dvn:HQ394_00695 or buj:BurJV3_0852 or scu:SCE1572_25000 or bstl:BBJ41_06515

9. 3-Oxo-Meristoyl-[Acyl-Carrier Protein] Reductase, EC 1.1.1.100, 2.3.1.85, 2.3.1.86
   HMA + NADP <=> 3-oxotetradecanoyl-acp + NADPH  (cytosol)
   Genes: pko:PKOR_18575 or pdu:PDUR_26355 or nre:BES08_08770 or bcep:APZ15_31085 or bsem:WJ12_13800 or mye:AB431_06430 or sti:Sthe_2845 or bcep:APZ15_10925 or bsd:BLASA_4409 or afq:AFA_06550 or bstl:BBJ41_38125 or actw:F7P10_07560 or sphm:G432_05395 or ncb:C0V82_22430 or bcm:Bcenmc03_0387 or bcj:BCAM1949 or ais:BUW96_08650 or lyk:FLP23_04950 or tpro:Ga0080559_TMP4114 or maga:Mag101_06010 or bcep:APZ15_16805 or rta:Rta_22710 or bstl:BBJ41_16700 or bpyr:ABD05_28025 or aaqu:D3M96_08280 or bpyr:ABD05_11230 or rul:UC8_13170 or goh:B932_2272 or pib:BBD41_01900 or bcm:Bcenmc03_3909 or gph:GEMMAAP_10890 or amd:AMED_0211 or rrz:CS378_14535 or rpb:RPB_3848 or bch:Bcen2424_3542 or wei:EQG49_05730 or pdu:PDUR_23775 or bced:DM42_6316 or bcep:APZ15_28880 or afj:AFERRID_20310 or bcep:APZ15_17190

10. 3-oxo-octanoyl-[acyl-carrier protein] synthase, EC 2.3.1.179, 2.3.1.180, 2.3.1.41
   Hexanoyl-ACP + H+ + Malonyl-acyl-carrierprotein- <=> CO2 + 3-oxooctanoyl-acp + ACP  (cytosol)
   Genes: aok:A3BBH6_12050 or bpyr:ABD05_03865 or dvn:HQ394_00695 or buj:BurJV3_0852 or scu:SCE1572_25000 or bstl:BBJ41_06515

11. (3R)-3-Hydroxyoctanoyl-[acyl-carrier-protein]:NADP+ oxidoreductase, EC 1.1.1.100, 2.3.1.85, 2.3.1.86
   (R)-3-Hydroxyoctanoyl-[acyl-carrier protein] + NADP <=> 3-oxooctanoyl-acp + NADPH + H+  (cytosol)
   Genes: pko:PKOR_18575 or pdu:PDUR_26355 or nre:BES08_08770 or bcep:APZ15_31085 or bsem:WJ12_13800 or mye:AB431_06430 or sti:Sthe_2845 or bcep:APZ15_10925 or bsd:BLASA_4409 or afq:AFA_06550 or bstl:BBJ41_38125 or actw:F7P10_07560 or sphm:G432_05395 or ncb:C0V82_22430 or bcm:Bcenmc03_0387 or bcj:BCAM1949 or ais:BUW96_08650 or lyk:FLP23_04950 or tpro:Ga0080559_TMP4114 or maga:Mag101_06010 or bcep:APZ15_16805 or rta:Rta_22710 or bstl:BBJ41_16700 or bpyr:ABD05_28025 or aaqu:D3M96_08280 or bpyr:ABD05_11230 or rul:UC8_13170 or goh:B932_2272 or pib:BBD41_01900 or bcm:Bcenmc03_3909 or gph:GEMMAAP_10890 or amd:AMED_0211 or rrz:CS378_14535 or rpb:RPB_3848 or bch:Bcen2424_3542 or wei:EQG49_05730 or pdu:PDUR_23775 or bced:DM42_6316 or bcep:APZ15_28880 or afj:AFERRID_20310 or bcep:APZ15_17190

12. Acetoacetyl-[Acyl-Carrier Protein] Synthase, EC 2.3.1.179, 2.3.1.180, 2.3.1.41
   Acetyl-ACP + Malonyl-acyl-carrierprotein- <=> CO2 + Acetoacetyl-ACP + ACP  (cytosol)
   Genes: aok:A3BBH6_12050 or bpyr:ABD05_03865 or dvn:HQ394_00695 or buj:BurJV3_0852 or scu:SCE1572_25000 or bstl:BBJ41_06515

13. (3R)-3-Hydroxybutanoyl-[acyl-carrier protein]:NADP+ oxidoreductase, EC 1.1.1.100, 2.3.1.85, 2.3.1.86
   (R)-3-Hydroxybutanoyl-[acyl-carrier protein] + NADP <=> Acetoacetyl-ACP + NADPH  (cytosol)
   Genes: pko:PKOR_18575 or pdu:PDUR_26355 or nre:BES08_08770 or bcep:APZ15_31085 or bsem:WJ12_13800 or mye:AB431_06430 or sti:Sthe_2845 or bcep:APZ15_10925 or bsd:BLASA_4409 or afq:AFA_06550 or bstl:BBJ41_38125 or actw:F7P10_07560 or sphm:G432_05395 or ncb:C0V82_22430 or bcm:Bcenmc03_0387 or bcj:BCAM1949 or ais:BUW96_08650 or lyk:FLP23_04950 or tpro:Ga0080559_TMP4114 or maga:Mag101_06010 or bcep:APZ15_16805 or rta:Rta_22710 or bstl:BBJ41_16700 or bpyr:ABD05_28025 or aaqu:D3M96_08280 or bpyr:ABD05_11230 or rul:UC8_13170 or goh:B932_2272 or pib:BBD41_01900 or bcm:Bcenmc03_3909 or gph:GEMMAAP_10890 or amd:AMED_0211 or rrz:CS378_14535 or rpb:RPB_3848 or bch:Bcen2424_3542 or wei:EQG49_05730 or pdu:PDUR_23775 or bced:DM42_6316 or bcep:APZ15_28880 or afj:AFERRID_20310 or bcep:APZ15_17190

14. 3-oxo-dodecanoyl-[acyl-carrier protein] synthase, EC 2.3.1.179, 2.3.1.180, 2.3.1.41
   Decanoyl-ACP + Malonyl-acyl-carrierprotein- <=> CO2 + 3-oxododecanoyl-acp + ACP  (cytosol)
   Genes: aok:A3BBH6_12050 or bpyr:ABD05_03865 or dvn:HQ394_00695 or buj:BurJV3_0852 or scu:SCE1572_25000 or bstl:BBJ41_06515

15. 3-Oxo-Dodecanoyl-[Acyl-Carrier Protein] Reductase, EC 1.1.1.100, 2.3.1.85, 2.3.1.86
   D-3-Hydroxydodecanoyl-[acp] + NADP <=> 3-oxododecanoyl-acp + NADPH  (cytosol)
   Genes: pko:PKOR_18575 or pdu:PDUR_26355 or nre:BES08_08770 or bcep:APZ15_31085 or bsem:WJ12_13800 or mye:AB431_06430 or sti:Sthe_2845 or bcep:APZ15_10925 or bsd:BLASA_4409 or afq:AFA_06550 or bstl:BBJ41_38125 or actw:F7P10_07560 or sphm:G432_05395 or ncb:C0V82_22430 or bcm:Bcenmc03_0387 or bcj:BCAM1949 or ais:BUW96_08650 or lyk:FLP23_04950 or tpro:Ga0080559_TMP4114 or maga:Mag101_06010 or bcep:APZ15_16805 or rta:Rta_22710 or bstl:BBJ41_16700 or bpyr:ABD05_28025 or aaqu:D3M96_08280 or bpyr:ABD05_11230 or rul:UC8_13170 or goh:B932_2272 or pib:BBD41_01900 or bcm:Bcenmc03_3909 or gph:GEMMAAP_10890 or amd:AMED_0211 or rrz:CS378_14535 or rpb:RPB_3848 or bch:Bcen2424_3542 or wei:EQG49_05730 or pdu:PDUR_23775 or bced:DM42_6316 or bcep:APZ15_28880 or afj:AFERRID_20310 or bcep:APZ15_17190

16. 3-Oxoacyl-[Acyl-Carrier-Protein] Synthase Homolog, EC 2.3.1.-, 2.3.1.179, 2.3.1.41
   hexadecanoyl-acp + H+ + Malonyl-acyl-carrierprotein- <=> 3-Oxostearoyl-[acp] + CO2 + ACP  (cytosol)
   Genes: aok:A3BBH6_12050 or bpyr:ABD05_03865 or dvn:HQ394_00695 or buj:BurJV3_0852 or scu:SCE1572_25000 or bstl:BBJ41_06515

17. Fatty-Acyl-Acp Hydrolase (N-C8:0), EC 3.1.2.-, 3.1.2.14
   H2O + Octanoyl-ACP <=> octanoate + H+ + ACP  (cytosol)
   Genes: mnr:ACZ75_04790 or vma:VAB18032_22165

18. Fatty-Acyl-Acp Hydrolase (N-C10:0), EC 3.1.2.-, 3.1.2.14
   H2O + Decanoyl-ACP <=> Decanoate + H+ + ACP  (cytosol)
   Genes: mnr:ACZ75_04790 or vma:VAB18032_22165

19. 3.1.2.21-RXN, EC 3.1.2.14
   H2O + Dodecanoyl-ACP <=> ddca + H+ + ACP  (cytosol)
   Genes: mnr:ACZ75_04790 or vma:VAB18032_22165

20. FabD, EC 2.3.1.39, 2.3.1.85, 2.3.1.86
   H+ + Malonyl-CoA + ACP <=> CoA + Malonyl-acyl-carrierprotein-  (cytosol)
   Genes: bsem:WJ12_05235 or bced:DM42_445

21. ACCOACr, EC 6.4.1.2
   ATP + Acetyl-CoA + H2CO3 => Malonyl-CoA + ADP + Phosphate + H+  (cytosol)
   Genes: bcon:NL30_21065 or bgl:bglu_2g13070 or bceo:I35_3005 or bstl:BBJ41_09235 or bcn:Bcen_4406 or bcn:Bcen_6001

22. Fatty-Acid Synthase, EC 2.3.1.85, 2.3.1.86, 4.2.1.58
   (R)-3-Hydroxyoctanoyl-[acyl-carrier protein] <=> (2E)-Octenoyl-[acp] + H2O  (cytosol)
   Genes: azo:azo0259 or bvi:Bcep1808_1914

23. Trans Oct-2-Enoyl-[Acp] Reductase, EC 1.3.1.9, 2.3.1.86
   NAD + Octanoyl-ACP <=> NADH + H+ + (2E)-Octenoyl-[acp]  (cytosol)
   Genes: bcn:Bcen_5407

24. Fatty-Acid Synthase, EC 2.3.1.85, 2.3.1.86, 4.2.1.58
   D-3-Hydroxyhexanoyl-[acp] <=> (2E)-Hexenoyl-[acp] + H2O  (cytosol)
   Genes: azo:azo0259 or bvi:Bcep1808_1914

25. Trans Hex-2-Enoyl-[Acp]-Reductase, EC 1.3.1.9, 2.3.1.86
   NAD + Hexanoyl-ACP <=> NADH + H+ + (2E)-Hexenoyl-[acp]  (cytosol)
   Genes: bcn:Bcen_5407

26. Fatty-Acid Synthase, EC 2.3.1.85, 2.3.1.86, 4.2.1.58
   (R)-3-Hydroxydecanoyl-[acyl-carrier protein] <=> (2E)-Decenoyl-[acp] + H2O + H+  (cytosol)
   Genes: azo:azo0259 or bvi:Bcep1808_1914

27. 2enoyl-acp reductase (c10:0), EC 1.3.1.9, 2.3.1.86
   NAD + Decanoyl-ACP <=> NADH + 2 H+ + (2E)-Decenoyl-[acp]  (cytosol)
   Genes: bcn:Bcen_5407

28. Crotonoyl-[Acyl-Carrier-Protein] Hydratase, EC 4.2.1.58
   (R)-3-Hydroxybutanoyl-[acyl-carrier protein] <=> But-2-enoyl-[acyl-carrier protein] + H2O  (cytosol)
   Genes: azo:azo0259 or bvi:Bcep1808_1914

29. 2enoyl-acp reductase (c4:0), EC 1.3.1.9, 2.3.1.86
   NAD + Butyryl-ACP <=> NADH + 2 H+ + But-2-enoyl-[acyl-carrier protein]  (cytosol)
   Genes: bcn:Bcen_5407

30. Fatty-Acid Synthase, EC 2.3.1.85, 2.3.1.86, 4.2.1.58
   D-3-Hydroxydodecanoyl-[acp] <=> (2E)-Dodecenoyl-[acp] + H2O  (cytosol)
   Genes: azo:azo0259 or bvi:Bcep1808_1914

31. Trans Dodec-2-Enoyl-[Acp] Reductase, EC 1.3.1.9, 2.3.1.86
   NAD + Dodecanoyl-ACP <=> NADH + 2 H+ + (2E)-Dodecenoyl-[acp]  (cytosol)
   Genes: bcn:Bcen_5407

32. Fatty-Acid Synthase, EC 2.3.1.85, 2.3.1.86, 4.2.1.59
   HMA <=> (2E)-Tetradecenoyl-[acp] + H2O  (cytosol)
   Genes: azo:azo0259 or bvi:Bcep1808_1914

33. C-acyltransferase(decarboxylating, oxoacyl- and enoyl-reducing), EC 1.3.1.9, 2.3.1.86
   NAD + Myristoyl-ACP <=> NADH + 2 H+ + (2E)-Tetradecenoyl-[acp]  (cytosol)
   Genes: bcn:Bcen_5407

34. Fatty-Acid Synthase, EC 2.3.1.85, 2.3.1.86, 4.2.1.61
   2 H+ + R-3-hydroxypalmitoyl-acyl-carrierprotein- <=> (2E)-Hexadecenoyl-[acp] + H2O  (cytosol)
   Genes: azo:azo0259 or bvi:Bcep1808_1914

35. 2enoyl-acp reductase (c16:0), EC 1.3.1.9, 2.3.1.86
   NAD + hexadecanoyl-acp <=> NADH + H+ + (2E)-Hexadecenoyl-[acp]  (cytosol)
   Genes: bcn:Bcen_5407